Sodium-coupled phosphate cotransporters

Organism: Gallus gallus
Source: Reactome R-GGA-427652; GO: phosphate ion transmembrane transport (GO:0035435)

Inferred computationally, by protein orthology, from the curated human pathway; names of forms and residue numbers follow that pathway's proteins.

References, PMID: 12759754, 12750889, 17581921

Part of: SLC-mediated transport of inorganic anions
Sub-pathways:
- Type II Na+/Pi cotransporters

Steps:

(1) Type III Na+/Pi cotransport
2 Na+ [extracellular region] + Pi [extracellular region] -> Pi [cytosol] + 2 Na+ [cytosol]
Catalysed by: Type III Na+/Pi cotransporters [plasma membrane], sodium:phosphate symporter activity
Where:
  Type III Na+/Pi cotransporters = any of SLC20A1, SLC20A2
References, PMID: 8302848, 2078500, 10516278

Genes (sub-pathways included) (4): SLC20A1, SLC20A2, SLC34A1, SLC34A2